Tryptophan metabolism - Teredinibacter turnerae
KEGG pathway ttu00380
Organism: Teredinibacter turnerae (Prokaryotes > Bacteria > other Gammaproteobacteria > Teredinibacter)
The steps and any description are KEGG's general ones. This genome's genes are matched to them by orthology.
Class: Metabolism > Amino acid metabolism

## Reactions
* 3-Hydroxyanthranilate => Cinnavalininate. 2 3-Hydroxyanthranilate + 4 Oxygen <=> Cinnavalininate + 2 Superoxide + 2 Hydrogen peroxide + 2 H+ (R02670, EC 1.11.1.21, 1.11.1.6). Catalysed by catalase: TERTU_4375; catalase-peroxidase: katG_1 (TERTU_1357), katG_2 (TERTU_2076).
* 3-Indoleacetonitrile => Indole-3-acetate. 3-Indoleacetonitrile + 2 H2O <=> Indole-3-acetate + Ammonia (R03093, EC 3.5.5.1). Catalysed by nitrilase: TERTU_4234.
* 3-Hydroxykynurenamine => 4,8-Dihydroxyquinoline. 3-Hydroxykynurenamine + Oxygen <=> 4,8-Dihydroxyquinoline + Ammonia + Hydrogen peroxide (R04907, EC 1.4.3.4). Catalysed by monoamine oxidase: TERTU_3532.
* 2-Oxoadipate => Glutaryl-CoA. 2-Oxoadipate + CoA + NAD+ <=> Glutaryl-CoA + CO2 + NADH + H+ (R01933, EC 1.2.1.-). Catalysed by dihydrolipoyl dehydrogenase: lpdA (TERTU_2520); 2-oxoglutarate dehydrogenase E2 component (dihydrolipoamide succinyltransferase): sucB (TERTU_2521).
* Crotonoyl-CoA => (S)-3-Hydroxybutanoyl-CoA. (S)-3-Hydroxybutanoyl-CoA <=> Crotonoyl-CoA + H2O (R03026, EC 4.2.1.17). Catalysed by 3-hydroxyacyl-CoA dehydrogenase / enoyl-CoA hydratase / 3-hydroxybutyryl-CoA epimerase / enoyl-CoA isomerase: fadB (TERTU_1620).
* (S)-3-Hydroxybutanoyl-CoA => Acetoacetyl-CoA. (S)-3-Hydroxybutanoyl-CoA + NAD+ <=> Acetoacetyl-CoA + NADH + H+ (R01975, EC 1.1.1.35). Catalysed by 3-hydroxyacyl-CoA dehydrogenase / enoyl-CoA hydratase / 3-hydroxybutyryl-CoA epimerase / enoyl-CoA isomerase: fadB.
* Acetoacetyl-CoA => Acetyl-CoA. 2 Acetyl-CoA <=> CoA + Acetoacetyl-CoA (R00238, EC 2.3.1.9). Catalysed by acetyl-CoA C-acetyltransferase: TERTU_3669.
* 5-Hydroxykynurenamine => 4,6-Dihydroxyquinoline. 5-Hydroxykynurenamine + H2O + Oxygen <=> 4,6-Dihydroxyquinoline + Ammonia + Hydrogen peroxide + H2O (R04908, EC 1.4.3.4). Catalysed by monoamine oxidase: TERTU_3532.
* Serotonin => 5-Hydroxyindoleacetaldehyde. Serotonin + H2O + Oxygen <=> 5-Hydroxyindoleacetaldehyde + Ammonia + Hydrogen peroxide (R02908, EC 1.4.3.4). Catalysed by monoamine oxidase: TERTU_3532.
* Tryptamine => Indole-3-acetaldehyde. Tryptamine + H2O + Oxygen <=> Indole-3-acetaldehyde + Ammonia + Hydrogen peroxide (R02173, EC 1.4.3.4). Catalysed by monoamine oxidase: TERTU_3532.
